"misc > nitrilases, nitrile lyases, berberine bridge enzymes, reticuline oxidases, troponine reductases;secondary metabolism > N misc > alkaloid-like;lipid metabolism > FA synthesis and FA elongation > ACP oxoacyl reductase;PS > lightreaction
Chlamydomonas reinhardtii, MapMan bin assignment (MapMan 3, JGI v5.5)

Parent bin: "misc > nitrilases, nitrile lyases, berberine bridge enzymes, reticuline oxidases, troponine reductases;secondary metabolism > N misc > alkaloid-like;lipid metabolism > FA synthesis and FA elongation > ACP oxoacyl reductase;PS
Child terms with annotated genes: "misc > nitrilases, nitrile lyases, berberine bridge enzymes, reticuline oxidases, troponine reductases;secondary metabolism > N misc > alkaloid-like;lipid metabolism > FA synthesis and FA elongation > ACP oxoacyl reductase;PS > lightreaction > unspecified (1)

"misc > nitrilases, nitrile lyases, berberine bridge enzymes, reticuline oxidases, troponine reductases;secondary metabolism > N misc > alkaloid-like;lipid metabolism > FA synthesis and FA elongation > ACP oxoacyl reductase;PS > lightreaction > unspecified (1):
- CHLRE_07g315750v5 (uncharacterized protein)
